A KEGG organism pathway
Organism: Shewanella halotolerans (Prokaryotes > Bacteria > other Gammaproteobacteria > Shewanella)
The steps and any description are KEGG's general ones. This genome's genes are matched to them by orthology.
Only part of this genome's gene assignments is listed here.

[Genes]
  ppk1 (K0H81_04180): polyphosphate kinase 1 [K00937; EC 2.7.4.1]
  pnp (K0H81_05525): polyribonucleotide nucleotidyltransferase [K00962; EC 2.7.7.8]
  pcnB (K0H81_16330): polynucleotide adenylyltransferase PcnB [K00970; EC 2.7.7.19]
  eno (K0H81_14030): phosphopyruvate hydratase [K01689; EC 4.2.1.11]
  rho (K0H81_01760): transcription termination factor Rho [K03628]
  recQ (K0H81_18115): DNA helicase RecQ [K03654; EC 5.6.2.4]
  hfq (K0H81_02955): host factor-I protein [K03666]
  rhlB (K0H81_01770): ATP-dependent RNA helicase RhlB [K03732; EC 5.6.2.7]
  dnaK (K0H81_05405): molecular chaperone DnaK [K04043]
  groL (K0H81_02445): chaperonin GroEL [K04077; EC 5.6.1.7]
  K0H81_02745: DEAD/DEAH box helicase [K05592; EC 5.6.2.7]
  rne (K0H81_11885): ribonuclease E [K08300; EC 3.1.26.12]
  rppH (K0H81_14925): putative (di)nucleoside polyphosphate hydrolase [K08311; EC 3.6.1.-]
  K0H81_03150: DEAD/DEAH box helicase [K11927; EC 5.6.2.7]
  K0H81_05635: DEAD/DEAH box helicase [K11927; EC 5.6.2.7]
  K0H81_05800: DEAD/DEAH box helicase [K11927; EC 5.6.2.7]
  K0H81_10335: DEAD/DEAH box helicase [K11927; EC 5.6.2.7]
  K0H81_12620: DEAD/DEAH box helicase [K11927; EC 5.6.2.7]
  K0H81_15320: DEAD/DEAH box helicase [K11927; EC 5.6.2.7]
  rnr (K0H81_17120): ribonuclease R [K12573; EC 3.1.13.1]

This pathway is RNA degradation - Shewanella halotolerans.
KEGG pathway shao03018
Class: Genetic Information Processing > Folding, sorting and degradation
